Path2Models BMID000000142642: Fructose and mannose metabolism
Organism: Methylocystis sp. (strain SC2)
12 reactions and 9 genes.
The model assigns no subsystems; reactions are grouped by the KEGG pathway of their KEGG reaction, so a group may be only a fragment of its pathway. Arrows are two-way because the pipeline did not curate directions.

1. D-fructose-1,6-bisphosphate D-glyceraldehyde-3-phosphate-lyase (glycerone-phosphate-forming) (MNXR2184_i), EC 4.1.2.13
   D-fructofuranose 1,6-bisphosphate(4-) <-> D-glyceraldehyde 3-phosphate + glycerone phosphate  (intracellular)
   Genes: BN69_2555

2. D-glyceraldehyde-3-phosphate aldose-ketose-isomerase (MNXR5115_i), EC 5.3.1.1
   glycerone phosphate <-> D-glyceraldehyde 3-phosphate  (intracellular)
   Genes: BN69_3512

3. D-Fructose 1-phosphate D-glyceraldehyde-3-phosphate-lyase (MNXR2185_i), EC 4.1.2.13
   D-glyceraldehyde + glycerone phosphate <-> D-fructofuranose 1-phosphate(2-)  (intracellular)
   Genes: BN69_2555

4. L-Fuculose-1-phosphate lactaldehyde-lyase (MNXR2194_i), EC 4.1.2.17
   (S)-lactaldehyde + glycerone phosphate <-> L-fuculose 1-phosphate(2-)  (intracellular)
   Genes: BN69_3616

5. ATP:D-fructose-6-phosphate 1-phosphotransferase (MNXR39694_i), EC 2.7.1.11
   H(+) + D-fructofuranose 1,6-bisphosphate(4-) + ADP <-> ATP + beta-D-fructofuranose 6-phosphate(2-)  (intracellular)
   Genes: BN69_0769 or BN69_0102

6. D-Fructose-1,6-bisphosphate 1-phosphohydrolase (MNXR39683_i), EC 3.1.3.11
   H2O + D-fructofuranose 1,6-bisphosphate(4-) <-> beta-D-fructofuranose 6-phosphate(2-) + phosphate  (intracellular)
   Genes: BN69_0102 or BN69_0769

7. ATP:D-fructose 6-phosphotransferase (MNXR35952_i), EC 2.7.1.1, 2.7.1.4
   H(+) + ADP + beta-D-fructofuranose 6-phosphate(2-) <-> beta-D-fructofuranose + ATP  (intracellular)
   Genes: BN69_0626

8. diphosphate:D-fructose-6-phosphate 1-phosphotransferase (MNXR39690_i), EC 2.7.1.90
   H(+) + D-fructofuranose 1,6-bisphosphate(4-) + phosphate <-> diphosphate(3-) + beta-D-fructofuranose 6-phosphate(2-)  (intracellular)
   Genes: BN69_0102 or BN69_0769

9. D-mannose 6-phosphate 1,6-phosphomutase (MNXR4351_i), EC 5.4.2.8
   alpha-D-mannose 1-phosphate(2-) <-> D-mannopyranose 6-phosphate(2-)  (intracellular)
   Genes: BN69_3458

10. Protein-N(pai)-phosphohistidine:sugar N(pai)-phosphotransferase (MNXR15097_i), EC 2.7.1.69
   2 H(+) + D-mannopyranose 6-phosphate(2-) + Protein histidine <-> D-mannopyranose + Protein N(pi)-phospho-L-histidine  (intracellular)
   Genes: BN69_1294

11. ATP:D-mannose 6-phosphotransferase (MNXR2949_i), EC 2.7.1.1, 2.7.1.7
   H(+) + D-mannopyranose 6-phosphate(2-) + ADP <-> D-mannopyranose + ATP  (intracellular)
   Genes: BN69_1294

12. GDP-mannose 4,6-hydro-lyase (GDP-4-dehydro-6-deoxy-D-mannose-forming) (MNXR2783_i), EC 4.2.1.47
   H2O + GDP-4-dehydro-6-deoxy-alpha-D-mannose(2-) <-> GDP-alpha-D-mannose  (intracellular)
   Genes: BN69_2010